Organism: Sphaerotilus hippei. Proteins placed by automatic annotation (unreviewed entries).

Sub-pathway: XMP from IMP
Step 1 of 1: IMP dehydrogenase (EC 1.1.1.205). Genes: guaB (C7444_110136, A0A318H002)
  IMP + NAD(+) + H2O = XMP + NADH + H(+) [RHEA:11708]

Pathway: XMP biosynthesis via de novo pathway (purine metabolism) in Sphaerotilus hippei.
